CRISPR-Cas system in Nitrospira defluvii

Genome GCA_000196815.1 (Other_Bacteria); 7 of 46 orthologous groups present.

- Cas3, CRISPR-Cas type I system-associated endonuclease/helicase Cas3 (COG1203): NIDE1541 (CBK41281.1, 909 aa)
- Cas1, CRISPR-Cas system-associated integrase Cas1 (COG1518): NIDE1548 (CBK41287.1, 306 aa)
- Cas5, CRISPR/Cas system-associated protein Cas5, RAMP superfamily (COG1688): NIDE1546 (CBK41285.1, 266 aa)
- Csa3, CRISPR-associated protein Csa3, CARF domain (COG3415): NIDE2141 (CBK41861.1, 230 aa)
- Cas6e, CRISPR-Cas system endoribonuclease Cas6e, RAMP superfamily (COG5934): NIDE1545 (CBK41284.1, 398 aa)
- Cas8e, CRISPR-Cas system type I-E effector complex large subunit Cas8e (COG5942): NIDE1542 (CBK41282.1, 520 aa)
- Cse2gr11, CRISPR-Cas system type I-E effector complex small subunit Cse2 (COG5949): NIDE1544 (CBK41283.1, 181 aa)
Not found in this genome: Csm5 (COG1332), Cmr4 (COG1336), Csm3 (COG1337), Cas2 (COG1343), Cas10 (COG1353), Cmr1 (COG1367), Csm2 (COG1421), Cas4 (COG1468), Csx1 (COG1517), Csm4 (COG1567), Cas6 (COG1583), Cmr6 (COG1604), Cmr3 (COG1769), Cas7 (COG1857), Cas3 (COG2254), Cmr5 (COG3337), Cas9 (COG3513), Cas7 (COG3649), Csm6 (COG4006), Cas4 (COG4343), Cas6a (COG5551), Cas10d (COG5930), Cas12a (COG5931), Cas3f (COG5932), Cas5f (COG5933), Cas6f (COG5935), Cas7f (COG5936), Cas8a4 (COG5937), Cas8b1 (COG5938), Cas8b2 (COG5939), Cas8b3 (COG5940), Cas8c (COG5941), Cas8f (COG5943), Cas8g1 (COG5944), Csb1gr7 (COG5945), Csb5gr5 (COG5946), Csc1gr5 (COG5947), Csc2gr7 (COG5948), Csx10gr5 (COG5950)
